Ergothioneine biosynthesis in Micromonospora orduensis

Class: Amino-acid biosynthesis. Proteins placed by automatic annotation (unreviewed entries).

Member: glutamate--cysteine ligase (EC 6.3.2.2). Genes: egtA (FHG89_23410, A0A5C4QIY5)
  L-cysteine + L-glutamate + ATP = gamma-L-glutamyl-L-cysteine + ADP + phosphate + H(+) [RHEA:13285]
Member: L-histidine N(alpha)-methyltransferase (EC 2.1.1.44). Genes: egtD (FHG89_23425, A0A5C4QHD4)
  L-histidine + 3 S-adenosyl-L-methionine = hercynine + 3 S-adenosyl-L-homocysteine + 3 H(+) [RHEA:38471]
Member: gamma-glutamyl hercynylcysteine S-oxide synthase (EC 1.14.99.50). Genes: egtB (FHG89_23415, A0A5C4QKL1)
  gamma-L-glutamyl-L-cysteine + hercynine + O2 = gamma-L-glutamyl-hercynylcysteine S-oxide + H2O [RHEA:42672]
Member: gamma-glutamyl hercynylcysteine S-oxide hydrolase (EC 3.5.1.118). Genes: egtC (FHG89_23420, A0A5C4QJ98)
  gamma-L-glutamyl-hercynylcysteine S-oxide + H2O = S-(hercyn-2-yl)-L-cysteine S-oxide + L-glutamate [RHEA:42684]
